LPS core biosynthesis in Halanaerobium salsuginis

Class: Bacterial outer membrane biogenesis. Proteins placed by automatic annotation (unreviewed entries).

Member: lipid IVA 3-deoxy-D-manno-octulosonic acid transferase (EC 2.4.99.12). Genes: SAMN02983006_00886 (A0A1I4GUJ2)
  lipid IVA (E. coli) + CMP-3-deoxy-beta-D-manno-octulosonate = alpha-Kdo-(2->6)-lipid IVA (E. coli) + CMP + H(+) [RHEA:28066]
